Organism: Rhodococcus ruber BKS 20-38. Proteins placed by automatic annotation (unreviewed entries).

Sub-pathway: glycine from L-serine
Step 1 of 1: glycine hydroxymethyltransferase (EC 2.1.2.1). Genes: glyA (G352_04915, M2Y000)
  (6R)-5,10-methylene-5,6,7,8-tetrahydrofolate + glycine + H2O = (6S)-5,6,7,8-tetrahydrofolate + L-serine [RHEA:15481]

Pathway: glycine biosynthesis (amino-acid biosynthesis) in Rhodococcus ruber BKS 20-38.
